Translation factors in Cycloclasticus zancles 78-ME

Genome GCF_000442595.1 (Gammaproteobacteria); 11 of 21 orthologous groups present.

- TufA, Translation elongation factor EF-Tu, a GTPase (COG0050): CYCME_RS03580 (WP_015006521.1, 396 aa)
- Pth, Peptidyl-tRNA hydrolase (COG0193; EC 3.1.1.29): CYCME_RS03560 (WP_015006533.1, 189 aa)
  an N-acyl-L-alpha-aminoacyl-tRNA + H2O = an N-acyl-L-amino acid + a tRNA + H(+)
- PrfA, Protein chain release factor RF1 (COG0216): CYCME_RS03520 (WP_016390625.1, 362 aa)
- Efp, Translation elongation factor P (EF-P)/translation initiation factor 5A (eIF-5A) (COG0231): CYCME_RS01430 (WP_020931915.1, 188 aa), CYCME_RS04635 (WP_015006323.1, 189 aa)
- Tsf, Translation elongation factor EF-Ts (COG0264): CYCME_RS07700 (WP_015005821.1, 294 aa)
- InfC, Translation initiation factor IF-3 (COG0290): CYCME_RS08820 (WP_223253239.1, 175 aa)
- InfA, Translation initiation factor IF-1 (COG0361): CYCME_RS06195 (WP_015005969.1, 72 aa)
- FusA, Translation elongation factor EF-G, a GTPase (COG0480): CYCME_RS01900 (WP_015006842.1, 694 aa), CYCME_RS03640 (WP_020932176.1, 698 aa)
- InfB, Translation initiation factor IF-2, a GTPase (COG0532): CYCME_RS04325 (WP_020932230.1, 879 aa)
- PrfB, Protein chain release factor PrfB (COG1186): CYCME_RS02420 (WP_015006748.1, 137 aa), CYCME_RS07480 (WP_096910748.1, 365 aa)
- PrfC, Peptide chain release factor RF-3 (COG4108): CYCME_RS11945 (WP_020933175.1, 528 aa)
Not found in this genome: SUI1 (COG0023), SUI2 (COG1093), GCD2 (COG1184), eRF1 (COG1503), GCD7 (COG1601), TIF6 (COG1976), EFB1 (COG2092), SelB (COG3276), TEF1 (COG5256), GCD11 (COG5257)
